Organism: Desulfomicrobium orale DSM 12838. Proteins placed by automatic annotation (unreviewed entries).

Sub-pathway: isopentenyl diphosphate from 1-deoxy-D-xylulose 5-phosphate
Step 1 of 6: 1-deoxy-D-xylulose-5-phosphate reductoisomerase (EC 1.1.1.267). Genes: dxr (AXF15_11125, A0A0X8JS95)
  2-C-methyl-D-erythritol 4-phosphate + NADP(+) = 1-deoxy-D-xylulose 5-phosphate + NADPH + H(+) [RHEA:13717]
Step 3 of 6: 4-(cytidine 5'-diphospho)-2-C-methyl-D-erythritol kinase (EC 2.7.1.148). Genes: ispE (AXF15_07990, A0A0X8JQL7)
  4-CDP-2-C-methyl-D-erythritol + ATP = 4-CDP-2-C-methyl-D-erythritol 2-phosphate + ADP + H(+) [RHEA:18437]
Step 4 of 6: 2-C-methyl-D-erythritol 2,4-cyclodiphosphate synthase (EC 4.6.1.12); 2-C-methyl-D-erythritol 4-phosphate cytidylyltransferase (EC 2.7.7.60). Genes: ispDF (AXF15_10995, A0A109W6G0)
  4-CDP-2-C-methyl-D-erythritol 2-phosphate = 2-C-methyl-D-erythritol 2,4-cyclic diphosphate + CMP [RHEA:23864]
  2-C-methyl-D-erythritol 4-phosphate + CTP + H(+) = 4-CDP-2-C-methyl-D-erythritol + diphosphate [RHEA:13429]
Step 5 of 6: (E)-4-hydroxy-3-methylbut-2-enyl-diphosphate synthase (flavodoxin) (EC 1.17.7.3). Genes: ispG (AXF15_10145, A0A0X8JSA8)
  (2E)-4-hydroxy-3-methylbut-2-enyl diphosphate + oxidized [flavodoxin] + H2O + 2 H(+) = 2-C-methyl-D-erythritol 2,4-cyclic diphosphate + reduced [flavodoxin] [RHEA:43604]
Step 6 of 6: 4-hydroxy-3-methylbut-2-enyl diphosphate reductase (EC 1.17.7.4). Genes: ispH (AXF15_11065, A0A0X8JRC8)
  dimethylallyl diphosphate + 2 oxidized [2Fe-2S]-[ferredoxin] + H2O = (2E)-4-hydroxy-3-methylbut-2-enyl diphosphate + 2 reduced [2Fe-2S]-[ferredoxin] + 2 H(+) [RHEA:24825]
  isopentenyl diphosphate + 2 oxidized [2Fe-2S]-[ferredoxin] + H2O = (2E)-4-hydroxy-3-methylbut-2-enyl diphosphate + 2 reduced [2Fe-2S]-[ferredoxin] + 2 H(+) [RHEA:24488]

Pathway: isopentenyl diphosphate biosynthesis via DXP pathway (isoprenoid biosynthesis) in Desulfomicrobium orale DSM 12838.
